Organism: Physcomitrium patens
Source: MapMan bin assignment (MapMan store resource 542)

Photoreceptor (7):
pp3c14_10390v3.1 pp3c19_10230v3.1 pp3c18_1980v3.1 pp3c2_10380v3.1 pp3c1_23790v3.1 pp3c21_21410v3.1 pp3c7_12190v3.1

MapMan bin: External stimuli response > light > UV-A/blue light > phototropin-mediated photoperception
Identifier: 26.1.2.2
Parent bin: External stimuli response > light > UV-A/blue light
Child terms with annotated genes: External stimuli response > light > UV-A/blue light > phototropin-mediated photoperception > phototropin photoreceptor (7)
